Organism: Calamus simplicifolius
Source: MapMan bin assignment (PLAZA 5.0)

Genes assigned to this bin (1):
- CALSI_Maker00014615

MapMan bin: Lipid metabolism > glycerolipid biosynthesis > triacylglycerol > phospholipid:diacylglycerol acyltransferase activities > phospholipid:diacylglycerol acyltransferase (PDAT)
Identifier: 5.2.3.2.1
Parent bin: Lipid metabolism > glycerolipid biosynthesis > triacylglycerol > phospholipid:diacylglycerol acyltransferase activities
